Response to salinity

Organism: Vigna unguiculata
Source: Plant Reactome R-VUN-9638808

Inferred computationally, by protein orthology, from the curated rice pathway; names of forms and residue numbers follow that pathway's proteins.

Parent pathway: Responses to stimuli: abiotic stimuli and stresses
Sub-pathways:
- Abscisic acid (ABA) mediated signaling
- TF network involved in salinity response

Participating genes (sub-pathways included) (34): Vigun01g173200.v1.2, Vigun01g220700.v1.2, Vigun01g235800.v1.2, Vigun02g012700.v1.2, Vigun02g057800.v1.2, Vigun02g140800.v1.2, Vigun02g185200.v1.2, Vigun03g074600.v1.2, Vigun03g183800.v1.2, Vigun03g206900.v1.2, Vigun03g273900.v1.2, Vigun03g394500.v1.2, Vigun03g431000.v1.2, Vigun04g054200.v1.2, Vigun05g021000.v1.2, Vigun05g118000.v1.2, Vigun05g176000.v1.2, Vigun05g207000.v1.2, Vigun06g168500.v1.2, Vigun06g177400.v1.2, Vigun07g059300.v1.2, Vigun08g048900.v1.2, Vigun08g076200.v1.2, Vigun08g098500.v1.2, Vigun08g151200.v1.2, Vigun08g224400.v1.2, Vigun09g035500.v1.2, Vigun09g110200.v1.2, Vigun09g164900.v1.2, Vigun09g175000.v1.2, Vigun09g223200.v1.2, Vigun11g033600.v1.2, Vigun11g148400.v1.2, Vigun11g212900.v1.2